Isomerases: intramolecular oxidoreductases (EC 5.3) in the metabolic network rhea_THET8 of Thermus thermophilus (strain ATCC 27634 / DSM 579 / HB8)

- 1-(5-phosphoribosyl)-5-[(5-phosphoribosylamino)methylideneamino]imidazole-4-carboxamide isomerase: 1-(5-phospho-beta-D-ribosyl)-5-[(5-phospho-beta-D-ribosylamino)methylideneamino]imidazole-4-carboxamide <=> 5-[(5-phospho-1-deoxy-D-ribulos-1-ylimino)methylamino]-1-(5-phospho-beta-D-ribosyl)imidazole-4-carboxamide [generic compartment 1]. Genes: hisA. EC 5.3.1.16
- S-methyl-5-thioribose-1-phosphate isomerase: 5-(methylsulfanyl)-alpha-D-ribose 1-phosphate <=> 5-(methylsulfanyl)-D-ribulose 1-phosphate [generic compartment 1]. Genes: mtnA. EC 5.3.1.23
- xylose isomerase: alpha-D-xylulofuranose <=> alpha-D-xylose [generic compartment 1]. Genes: XYLA_THET8. EC 5.3.1.5
- glucose-6-phosphate isomerase: alpha-D-glucose 6-phosphate <=> beta-D-fructose 6-phosphate [generic compartment 1]. Genes: pgi. EC 5.3.1.9
- ribose-5-phosphate isomerase: aldehydo-D-ribose 5-phosphate <=> D-ribulose 5-phosphate [generic compartment 1]. Genes: rpiA. EC 5.3.1.6
- triose-phosphate isomerase: D-glyceraldehyde 3-phosphate <=> dihydroxyacetone phosphate [generic compartment 1]. Genes: tpiA. EC 5.3.1.1
